EMBL GEMs Jannaschia pohangensis DSM 19073: Oxidative Phosphorylation
Organism: Jannaschia pohangensis DSM 19073
14 reactions and 20 genes.
The model file names no subsystems; reactions are grouped by the subsystem or pathway that their identifiers have in BiGG, VMH, KEGG or MetaCyc, so a group may be only a fragment of its pathway.

reaction | equation | compartment | EC | gene rule | PMID
CYTBDpp: Cytochrome oxidase bd (ubiquinol-8: 2 protons) (periplasm) | 2 H+ [cytosol] + 0.5 O2 [cytosol] + Ubiquinol-8 [cytosol] -> H2O [cytosol] + Ubiquinone-8 [cytosol] + 2 H+ [periplasm] | several | - | WP_092781423.1 and WP_092781426.1 | -
G3PD5: Glycerol-3-phosphate dehydrogenase (ubiquinone-8) | Glycerol 3-phosphate + Ubiquinone-8 -> Dihydroxyacetone phosphate + Ubiquinol-8 | cytosol | - | WP_092779821.1 | -
GLCDpp: Glucose dehydrogenase (ubiquinone-8 as acceptor) (periplasm) | Ubiquinone-8 [cytosol] + D-Glucose [periplasm] + H2O [periplasm] -> Ubiquinol-8 [cytosol] + D-Gluconate [periplasm] + H+ [periplasm] | several | - | WP_092777571.1 | -
L_LACD2: L-Lactate dehydrogenase (ubiquinone) | L-Lactate + Ubiquinone-8 -> Pyruvate + Ubiquinol-8 | cytosol | 1.1.2.3 | WP_092779351.1 | -
L_LACD3: L-Lactate dehydrogenase (menaquinone) | L-Lactate + Menaquinone 8 -> Menaquinol 8 + Pyruvate | cytosol | 1.1.2.3 | WP_092779351.1 | -
NADPHQR2: NADPH Quinone Reductase (Ubiquinone-8) | H+ + NADPH + Ubiquinone-8 -> NADP+ + Ubiquinol-8 | cytosol | - | WP_092776740.1 | -
NADTRHD: NAD transhydrogenase | NAD+ + NADPH -> NADH + NADP+ | cytosol | 1.6.1.3 | WP_092779059.1 and WP_092779061.1 | -
NTRIR2x: Nitrite Reductase (NADH) | 5 H+ + 3 NADH + Nitrite -> 2 H2O + 3 NAD+ + Ammonium | cytosol | 1.7.1.4 | WP_092776902.1 and WP_092776904.1 | -
QRr | H+ + NADPH + Ubiquinone -> NADP+ + Ubiquinol | cytosol | - | WP_092780568.1 | -
THD2: NAD(P) transhydrogenase | NADH [cytosol] + NADP+ [cytosol] + 2 H+ [extracellular space] -> 2 H+ [cytosol] + NAD+ [cytosol] + NADPH [cytosol] | several | 1.6.1.1 | WP_092779059.1 and WP_092779061.1 | -
THD2pp: NAD(P) transhydrogenase (periplasm) | NADH [cytosol] + NADP+ [cytosol] + 2 H+ [periplasm] -> 2 H+ [cytosol] + NAD+ [cytosol] + NADPH [cytosol] | several | 1.6.1.1 | WP_092779059.1 and WP_092779061.1 | -
TRDR: Thioredoxin reductase (NADPH) | H+ + NADPH + Oxidized thioredoxin -> NADP+ + Reduced thioredoxin | cytosol | 1.8.1.9 | WP_092778362.1 or WP_092779335.1 or WP_092780479.1 or WP_092783350.1 or (WP_092778362.1 and WP_092783350.1) or (WP_092778362.1 and WP_092784217.1) | -
CYO1a | 2 H+ [cytosol] + 2 Ferricytochrome c [cytosol] + Ubiquinol [cytosol] -> 2 H+ [extracellular space] + 2 Ferrocytochrome c C42H53FeN8O6S2 [cytosol] + Ubiquinone [cytosol] | several | - | - | -
CYO1b | 0.5 O2 + 2 Ferrocytochrome c C42H53FeN8O6S2 -> H2O + 2 Ferricytochrome c | cytosol | - | WP_092781136.1 and WP_092781139.1 and WP_092782153.1 and WP_092783016.1 | -